S-adenosyl-L-methionine biosynthesis in Sylvia atricapilla

Class: Amino-acid biosynthesis. Proteins placed by automatic annotation (unreviewed entries).

Sub-pathway: S-adenosyl-L-methionine from L-methionine
Step 1 of 1: methionine adenosyltransferase (EC 2.5.1.6). Genes: Mat1a (SYLATR_R03157, A0A7K7EHI4), Mat2a (SYLATR_R05605, A0A7K7ERB9)
  L-methionine + ATP + H2O = S-adenosyl-L-methionine + phosphate + diphosphate [RHEA:21080]

Not placed at a step:
Other members. Genes: Mat2b (SYLATR_R07819, A0A7K7ES28)
